One subsystem of AGORA2 Clostridium hiranonis TO 931 DSM 13275, a genome-scale metabolic model of Clostridium hiranonis TO 931 DSM 13275, version 2.01: 27 reactions and 25 genes.

1. adenosylcobyric acid synthase (glutamine-hydrolysing), EC 6.3.5.10
   Adenosyl cobyrinate diamide + 4 ATP + 4 L-glutamine + 4 H2O -> adenosyl-cobyric acid + 4 ADP + 4 L-glutamate + 4 H+ + 4 phosphate  (cytosol)
   Genes: 500633.7.1061.peg
   MetaNetX MNXR81554

2. adenosylcobinamide-phosphate synthase, EC 6.3.1.10
   adenosyl-cobyric acid + D-1-Aminopropan-2-ol O-phosphate + ATP -> Adenosyl cobinamide phosphate + ADP + H+ + phosphate  (cytosol)
   Genes: 500633.7.1063_33.peg
   MetaNetX MNXR469

3. Adenosyl cobinamide phosphate guanyltransferase, EC 2.7.1.156
   Adenosyl cobinamide phosphate + GTP + H+ -> Adenosine-GDP-cobinamide + Diphosphate  (cytosol)
   Genes: 500633.7.2026_35.peg
   MetaNetX MNXR356

4. Adenosylcobalamin 5-phosphate synthase, EC 3.1.3.73
   Adenosine-GDP-cobinamide + N1-(alpha-D-ribosyl)-5,6-dimethylbenzimidazole -> Adenosylcobalamin + GMP + H+  (cytosol)
   Genes: 500633.7.2027_37.peg
   MetaNetX MNXR81563

5. Adenosyl cobinamide kinase, EC 2.7.1.156
   Adenosyl cobinamide + ATP -> Adenosyl cobinamide phosphate + ADP + H+  (cytosol)
   Genes: 500633.7.peg.2026
   MetaNetX MNXR81559

6. Adenosyl cobinamide kinase (GTP), EC 2.7.1.156
   Adenosyl cobinamide + GTP -> Adenosyl cobinamide phosphate + GDP + H+  (cytosol)
   Genes: 500633.7.peg.2026
   MetaNetX MNXR85460

7. precorrin-3B C17-methyltransferase, EC 2.1.1.131
   S-Adenosyl-L-methionine + cobalt-precorrin 3 -> S-Adenosyl-L-homocysteine + cobalt-precorrin 4  (cytosol)
   Genes: 500633.7.1071_9.peg or 500633.7.1072_9.peg
   MetaNetX MNXR68567

8. precorrin-5 C1-methyltransferase, EC 2.1.1.-
   S-Adenosyl-L-methionine + cobalt-precorrin 5 + H2O -> Acetaldehyde + S-Adenosyl-L-homocysteine + cobalt-precorrin 6 + H+  (cytosol)
   Genes: 500633.7.peg.1067
   MetaNetX MNXR68569

9. precorrin-6A reductase, EC 1.3.1.54
   cobalt-precorrin 6 + H+ + NADPH -> cobalt-dihydro-precorrin 6 + NADP+  (cytosol)
   Genes: 500633.7.1073_15.peg
   MetaNetX MNXR82030

10. precorrin-6Y C5,15-methyltransferase (decarboxylating), EC 2.1.1.132
   2 S-Adenosyl-L-methionine + cobalt-dihydro-precorrin 6 -> 2 S-Adenosyl-L-homocysteine + CO2 + cobalt-precorrin 8 + H+  (cytosol)
   Genes: 500633.7.1068_21.peg
   MetaNetX MNXR71639

11. precorrin-8X methylmutase, EC 5.4.1.2
   cobalt-precorrin 8 <-> Cobyrinate  (cytosol)
   Genes: 500633.7.1066_24.peg
   MetaNetX MNXR82041

12. Cob(II)yrinate a,c-diamide synthase (glutamine-hydrolysing), EC 6.3.1.-
   2 ATP + Cobyrinate + 2 L-glutamine + H2O -> 2 ADP + Cob(II)yrinate a,c diamide + 2 L-glutamate + H+ + Diphosphate  (cytosol)
   Genes: 500633.7.1062_27.peg
   MetaNetX MNXR82083

13. cob(II)yrinic acid a,c-diamide reductase, EC 1.16.8.1
   2 Cob(II)yrinate a,c diamide + NADH -> 2 Cob(I)yrinate a,c diamide + H+ + NAD+  (cytosol)
   Genes: 500633.7.peg.1062
   MetaNetX MNXR71302

14. Precorrin-5 C1-methyltransferase, step 2
   S-Adenosyl-L-methionine + Cobalt-precorrin-5b -> S-Adenosyl-L-homocysteine + cobalt-precorrin 6  (cytosol)
   Genes: 500633.7.1067_13.peg
   MetaNetX MNXR71638

15. L threonine kinase, EC 2.7.1.177
   ATP + L-threonine -> ADP + H+ + L-Threonine O-3-phosphate  (cytosol)
   Genes: 500633.7.peg.1065
   MetaNetX MNXR27465

16. threonine-phosphate decarboxylase, EC 4.1.1.81
   H+ + L-Threonine O-3-phosphate -> D-1-Aminopropan-2-ol O-phosphate + CO2  (cytosol)
   Genes: 500633.7.1064.peg or 500633.7.772.peg
   MetaNetX MNXR5061

17. precorrin-3B C17-methyltransferase, EC 2.1.1.131
   S-Adenosyl-L-methionine + Precorrin 3B -> S-Adenosyl-L-homocysteine + 3 H+ + Precorrin 4  (cytosol)
   Genes: 500633.7.1071_9.peg or 500633.7.1072_9.peg
   MetaNetX MNXR4114

18. precorrin-4 C11-methyltransferase, EC 2.1.1.133
   S-Adenosyl-L-methionine + Precorrin 4 -> S-Adenosyl-L-homocysteine + H+ + Precorrin 5  (cytosol)
   Genes: 500633.7.1070.peg
   MetaNetX MNXR4113

19. precorrin-6A reductase, EC 1.3.1.54
   H+ + NADPH + Precorrin 6A -> NADP+ + Precorrin 6B  (cytosol)
   Genes: 500633.7.1073_15.peg
   MetaNetX MNXR83575

20. precorrin-6Y C5,15-methyltransferase (decarboxylating), EC 2.1.1.132
   2 S-Adenosyl-L-methionine + Precorrin 6B -> 2 S-Adenosyl-L-homocysteine + CO2 + 2 H+ + Precorrin 8  (cytosol)
   Genes: 500633.7.1069_18.peg
   MetaNetX MNXR82040

21. precorrin-8X methylmutase, EC 5.4.1.2
   H+ + Precorrin 8 -> Hydrogenobyrinate  (cytosol)
   Genes: 500633.7.1066_24.peg
   MetaNetX MNXR83577

22. Hydrogenobyrinate  <=> Hydrogenobyrinate a,c diamide, EC 6.3.5.9, 6.3.5.11
   2 ATP + 2 L-glutamine + H2O + Hydrogenobyrinate -> 2 ADP + 2 L-glutamate + H+ + Hydrogenobyrinate a,c diamide + Diphosphate  (cytosol)
   Genes: 500633.7.1062_27.peg
   MetaNetX MNXR69835

23. alpha-ribazole 5-phosphate phosphatase, EC 3.1.3.-
   N1-(5-Phospho-alpha-D-ribosyl)-5,6-dimethylbenzimidazole + H2O -> phosphate + N1-(alpha-D-ribosyl)-5,6-dimethylbenzimidazole  (cytosol)
   Genes: 500633.7.peg.2028
   MetaNetX MNXR4671

24. uroporphyrinogen methyltransferase, EC 2.1.1.107
   2 S-Adenosyl-L-methionine + Uroporphyrinogen III -> 2 S-Adenosyl-L-homocysteine + dihydrosirohydrochlorin + H+  (cytosol)
   Genes: 500633.7.peg.1303
   MetaNetX MNXR5286

25. precorrin-2 C20-methyltransferase, EC 2.1.1.130
   S-Adenosyl-L-methionine + dihydrosirohydrochlorin -> S-Adenosyl-L-homocysteine + H+ + Precorrin 3 A  (cytosol)
   Genes: 500633.7.1301.peg
   MetaNetX MNXR4115

26. sirohydrochlorin dehydrogenase (NAD), EC 1.3.1.76, 2.1.1.107
   dihydrosirohydrochlorin + NAD+ -> H+ + NADH + sirohydrochlorin  (cytosol)
   Genes: 500633.7.106_1.peg or 500633.7.1303_2.peg
   MetaNetX MNXR69898

27. sirohydrochlorin cobaltochelatase, irreversible, EC 4.99.1.3
   Co2+ + sirohydrochlorin -> cobalt-precorrin 2 + H+  (cytosol)
   Genes: 500633.7.1300_3.peg
   MetaNetX MNXR85382

Genes: 500633.7.2026_35.peg, 500633.7.1063_33.peg, 500633.7.1061.peg, 500633.7.peg.2026, 500633.7.2027_37.peg, 500633.7.1071_9.peg, 500633.7.1072_9.peg, 500633.7.peg.1067, 500633.7.1067_13.peg, 500633.7.1068_21.peg, 500633.7.1073_15.peg, 500633.7.1066_24.peg, 500633.7.peg.1062, 500633.7.1062_27.peg, 500633.7.peg.1065, 500633.7.1070.peg, 500633.7.1301.peg, 500633.7.1069_18.peg, 500633.7.peg.2028, 500633.7.1300_3.peg, 500633.7.106_1.peg, 500633.7.1303_2.peg, 500633.7.1064.peg, 500633.7.772.peg, 500633.7.peg.1303

Subsystem: Vitamin B12 metabolism